EMBL GEMs Maritalea myrionectae DSM 19524: Cysteine Metabolism
Organism: Maritalea myrionectae DSM 19524
10 reactions and 19 genes.
The model file names no subsystems; reactions are grouped by the subsystem or pathway that their identifiers have in BiGG, VMH, KEGG or MetaCyc, so a group may be only a fragment of its pathway.

- Cys-Gly + H2O -> L-Cysteine + Glycine in the cytosol. Alanyl aminopeptidase (cys-gly) (EC 3.4.13.18), encoded by WP_027833374.1 or WP_027833501.1 or WP_084633962.1.
- L-Cysteine + H2O -> Hydrogen sulfide + Ammonium + Pyruvate in the cytosol. Cysteine Desulfhydrase (EC 4.4.1.8), encoded by WP_027835429.1.
- O-Acetyl-L-serine + Hydrogen sulfide -> Acetate + L-Cysteine + H+ in the cytosol. Cysteine synthase (EC 2.5.1.65), encoded by WP_027835421.1.
- ATP + GTP + H2O + Sulfate -> Adenosine 5'-phosphosulfate + GDP + Phosphate + Diphosphate in the cytosol. Sulfate adenyltransferase (EC 2.7.7.4), encoded by WP_036222679.1.
- Adenosine 5'-phosphosulfate + ATP -> ADP + H+ + 3'-Phosphoadenylyl sulfate in the cytosol. Adenylyl-sulfate kinase (EC 2.7.1.25), encoded by WP_084634263.1.
- 3'-Phosphoadenylyl sulfate + Reduced thioredoxin -> 2 H+ + Adenosine 3',5'-bisphosphate + Sulfite + Oxidized thioredoxin in the cytosol. Phosphoadenylyl-sulfate reductase (thioredoxin) (EC 1.8.4.8), encoded by WP_027835578.1 or WP_036223090.1 or WP_084634051.1.
- H2O + Adenosine 3',5'-bisphosphate -> AMP + Phosphate in the cytosol. 3',5'-bisphosphate nucleotidase (EC 3.1.3.7), encoded by WP_027835396.1 or WP_051213072.1 or WP_084633910.1.
- Glutaredoxin (reduced) + 3'-Phosphoadenylyl sulfate -> Glutaredoxin (oxidized) + 2 H+ + Adenosine 3',5'-bisphosphate + Sulfite in the cytosol. Phosphoadenylyl-sulfate reductase (glutaredoxin) (EC 1.8.4.8), encoded by WP_027834304.1 or WP_027836078.1.
- Acetyl-CoA + L-Serine <-> O-Acetyl-L-serine + CoA in the cytosol. Serine O-acetyltransferase (EC 2.3.1.30), encoded by WP_027834277.1 or WP_027835229.1 or WP_084634014.1.
- O-Acetyl-L-serine + Thiosulfate -> Acetate + S-Sulfo-L-cysteine in the cytosol. O-acetyl-L-serine sulfhydrylase (EC 2.5.1.47), encoded by WP_027834925.1.